# Multi-process regulation > Programmed Cell Death (PCD) system > vacuole-mediated cell death > metacaspase-like regulator (MCP2)

Organism: Oryza brachyantha
Source: MapMan bin assignment (PLAZA 5.0)

Genes assigned to this bin (4):
- LOC102709787 (metacaspase-4-like)
- OB05G29040
- OB05G29050
- OB12G12140

Identifier: 27.2.4.3
Parent bin: Multi-process regulation > Programmed Cell Death (PCD) system > vacuole-mediated cell death
